Organism: Brassica napus
Source: MapMan bin assignment (PLAZA 5.0)

Genes assigned to this bin (3):
- A08p30440
- C02p62570
- C08p18530

MapMan bin: Protein modification > acetylation > N-terminal acetylase (NatD)
Identifier: 18.2.4
Parent bin: Protein modification > acetylation
